L-phenylalanine degradation in Actinopolymorpha singaporensis

Class: Amino-acid degradation. Proteins placed by automatic annotation (unreviewed entries).

Other members. Genes: SAMN04489717_3066 (A0A1H1T5A3)
